Pathway: Integrated stress response (ISR) signaling pathway - Methylosinus sp. C49
KEGG pathway mecq04156
Organism: Methylosinus sp. C49 (Prokaryotes > Bacteria > Alphaproteobacteria > Methylosinus)
Derived from the reference map by orthology, which does not show that the pathway is active here.
Class: Cellular Processes > Cell growth and death

Genes:
htpG (MSC49_17310): chaperone protein HtpG [K04079]
MSC49_t00050: tRNA-Met [K14230]
MSC49_t00180: tRNA-Met [K14230]
MSC49_t00240: tRNA-Met [K14230]
MSC49_t00270: tRNA-Met [K14230]
MSC49_t00530: tRNA-Met [K14230]
dnaK (MSC49_14260): chaperone protein DnaK [K04043]
groL1 (MSC49_11030): 60 kDa chaperonin 1 [K04077; EC 5.6.1.7]
groL (MSC49_12840): 60 kDa chaperonin [K04077; EC 5.6.1.7]
MSC49_18930: gamma-glutamylcyclotransferase [K07232; EC 4.3.2.7]
